# Bacterial secretion system - Borreliella afzelii Tom3107
KEGG pathway baft03070
Organism: Borreliella afzelii Tom3107 (Prokaryotes > Bacteria > Spirochaetota > Borreliella)
Projected from a reference pathway through KEGG orthologs, so not all of it need apply to this organism.
Class: Environmental Information Processing > Membrane transport

## Genes
- P612_00705: transporter [K12340]
- P612_03375: preprotein translocase subunit SecD [K03072]
- P612_03380: preprotein translocase subunit SecF [K03074]
- P612_01970: preprotein translocase subunit SecE [K03073]
- P612_00265: preprotein translocase subunit SecG [K03075]
- P612_02540: preprotein translocase subunit SecY [K03076]
- P612_03370: membrane protein [K03210]
- P612_02240: insertase [K03217]
- secA (P612_00755): preprotein translocase subunit SecA [K03070; EC 7.4.2.8]
- P612_00375: cell division protein FtsY [K03110]
- P612_03585: signal recognition particle [K03106; EC 3.6.5.4]
